Nutrient uptake > nitrogen assimilation > ammonium assimilation > glutamate synthase activities > Fd-dependent glutamate synthase (Fd-GOGAT)
Lonicera japonica, MapMan bin assignment (PLAZA 5.0)

Identifier: 25.1.4.2.1
Parent bin: Nutrient uptake > nitrogen assimilation > ammonium assimilation > glutamate synthase activities

Genes assigned to this bin (1):
- Lj1A1093G56
